Pyridoxal 5'-phosphate biosynthesis in Phocicoccus schoeneichii

Class: Cofactor biosynthesis. Proteins placed by automatic annotation (unreviewed entries).

Member: pyridoxal 5'-phosphate synthase (glutamine hydrolyzing) (EC 4.3.3.6). Genes: pdxS (JEOSCH030_00238, A0A6V7R5D1)
  aldehydo-D-ribose 5-phosphate + D-glyceraldehyde 3-phosphate + L-glutamine = pyridoxal 5'-phosphate + L-glutamate + phosphate + 3 H2O + H(+) [RHEA:31507]
